16bestgem Fistulifera solaris: purine ribonucleosides degradation
Organism: Fistulifera solaris
6 reactions and 19 genes.

1. adenosine deaminase (ADENODEAMIN-RXN)
   adenosine + H2O + H+ -> inosine + ammonium  (cytosol)
   Genes: (FisN_4Hu313) or (FisN_18Hh096 and FisN_18Lh096 and FisN_13Lh274 and FisN_13Hh274) or (FisN_8Lu387 and FisN_23Hu161) or (FisN_39Hh008 and FisN_39Lh008) or (FisN_18Hh096 and FisN_18Lh096) or (FisN_13Lh274 and FisN_13Hh274) or (FisN_25Hh028 and FisN_25Lh028) or (FisN_37Lh032 and FisN_37Hh032) or (FisN_4Hh303) or (FisN_4Lh303)

2. purine-nucleoside phosphorylase (INOPHOSPHOR-RXN)
   inosine + phosphate <-> hypoxanthine + α-D-ribose-1-phosphate  (cytosol)
   Genes: FisN_20Lh119 and FisN_20Hh119

3. purine-nucleoside phosphorylase (ADENPHOSPHOR-RXN)
   adenosine + phosphate <-> adenine + α-D-ribose-1-phosphate  (cytosol)
   Genes: FisN_20Lh119 and FisN_20Hh119

4. phosphoglucomutase / phosphopentomutase (PPENTOMUT-RXN)
   α-D-ribose-1-phosphate <-> D-ribose 5-phosphate  (cytosol)
   Genes: FisN_21Hh270 and FisN_21Lh270

5. purine-nucleoside phosphorylase (RXN0-5199)
   guanosine + phosphate <-> guanine + α-D-ribose-1-phosphate  (cytosol)
   Genes: FisN_20Lh119 and FisN_20Hh119

6. purine-nucleoside phosphorylase (XANTHOSINEPHOSPHORY-RXN)
   xanthosine + phosphate <-> xanthine + α-D-ribose-1-phosphate  (cytosol)
   Genes: FisN_20Lh119 and FisN_20Hh119